One subsystem of Gut microbiome atlas model msp_1120, a genome-scale metabolic model of unclassified Roseburia (metagenomic species pangenome msp_1120): 4 reactions.
The model file names no subsystems; reactions are grouped by the subsystem or pathway that their identifiers have in BiGG, VMH, KEGG or MetaCyc, so a group may be only a fragment of its pathway.

reaction | equation | compartment | EC | gene rule | PMID
Phosphoenolpyruvate 2,3-phosphonomutase | Phosphoenolpyruvate -> H+ + 3-Phosphonopyruvate | cytosol | 5.4.2.9 | - | -
CTP:choline-phosphate cytidylyltransferase | CTP + H+ + 2-Trimethylaminoethylphosphonate <-> PPi + CMP-2-trimethylaminoethylphosphonate | cytosol | 2.7.7.15 | - | -
(2-Aminoethyl)phosphonate:pyruvate aminotransferase | Pyruvate + Ciliatine <-> L-Alanine + Phosphonoacetaldehyde | cytosol | 2.6.1.37 | - | -
acetyl-CoA:demethylphosphinothricin N-acetyltransferase | Acetyl-CoA + Demethylphosphinothricin <-> CoA + N-Adpt | cytosol | 2.3.1.-, 2.3.1.183 | - | -

Subsystem: Phosphonate and phosphinate metabolism